phenylacetate degradation I (aerobic) in Paragemmobacter aquarius
Subsystem of Gemmobacter-aquarius (paromita98/RECONSTRUCTION-OF-GENOME-SCALE-METABOLIC-MODEL), a genome-scale metabolic model of Paragemmobacter aquarius. It holds 42 reactions and 1 gene.

1. Succinyl-CoA:acetyl-CoA C-acyltransferase (rxn00598_c0), EC 2.3.1.9, 2.3.1.16
   CoA + 3-Oxoadipyl-CoA => Acetyl-CoA + Succinyl-CoA  (cytosol)

2. (S)-3-Hydroxybutanoyl-CoA:NAD+ oxidoreductase (rxn01451_c0), EC 1.1.1.35
   NAD + (S)-3-Hydroxybutyryl-CoA <=> H+ + NADH + Acetoacetyl-CoA  (cytosol)
   Genes: NZ_CP028918_1_3273665_3275830

3. 3-Hydroxypropionyl-CoA hydro-lyase (rxn02181_c0), EC 4.2.1.17
   3-Hydroxypropanoyl-CoA <=> H2O + Acrylyl-CoA  (cytosol)
   Genes: NZ_CP028918_1_3273665_3275830

4. 3-Hydroxyisopentyl-CoA hydro-lyase (rxn02888_c0), EC 4.2.1.17
   3-Hydroxyisovaleryl-CoA <=> H2O + H+ + Dimethylacryloyl-CoA  (cytosol)
   Genes: NZ_CP028918_1_3273665_3275830

5. (S)-3-Hydroxydodecanoyl-CoA hydro-lyase (rxn02911_c0), EC 4.2.1.17
   (S)-3-Hydroxydodecanoyl-CoA <=> H2O + (2E)-Dodecenoyl-CoA  (cytosol)
   Genes: NZ_CP028918_1_3273665_3275830

6. (2S,3S)-3-Hydroxy-2-methylbutanoyl-CoA hydro-liase (rxn02934_c0), EC 4.2.1.17
   2-methyl-3-hydroxy-butyryl-CoA <=> H2O + Tiglyl-CoA  (cytosol)
   Genes: NZ_CP028918_1_3273665_3275830

7. Enoyl-CoA-hydratase-1 (rxn13450_c0), EC 4.2.1.17
   H2O + H+ + Tiglyl-CoA <=> 3-Hydroxy-2-methyl-butyryl-CoA  (cytosol)
   Genes: NZ_CP028918_1_3273665_3275830

8. (S)-3-Hydroxyisobutyryl-CoA hydro-lyase (rxn02949_c0), EC 4.2.1.17
   H2O + Methacrylyl-CoA <=> (S)-3-Hydroxyisobutyryl-CoA  (cytosol)
   Genes: NZ_CP028918_1_3273665_3275830

9. (S)-3-Hydroxyhexadecanoyl-CoA:NAD+ oxidoreductase (rxn03239_c0), EC 1.1.1.35
   NAD + (S)-3-Hydroxyhexadecanoyl-CoA <=> H+ + NADH + 3-Oxopalmitoyl-CoA  (cytosol)
   Genes: NZ_CP028918_1_3273665_3275830

10. (S)-3-Hydroxyhexadecanoyl-CoA hydro-lyase (rxn03240_c0), EC 4.2.1.17
   (S)-3-Hydroxyhexadecanoyl-CoA <=> H2O + (2E)-Hexadecenoyl-CoA  (cytosol)
   Genes: NZ_CP028918_1_3273665_3275830

11. (S)-3-Hydroxydodecanoyl-CoA:NAD+ oxidoreductase (rxn03242_c0), EC 1.1.1.35
   NAD + (S)-3-Hydroxydodecanoyl-CoA <=> H+ + NADH + 3-Oxododecanoyl-CoA  (cytosol)
   Genes: NZ_CP028918_1_3273665_3275830

12. (S)-Hydroxydecanoyl-CoA:NAD+ oxidoreductase (rxn03244_c0), EC 1.1.1.35
   NAD + (S)-Hydroxydecanoyl-CoA <=> H+ + NADH + 3-Oxodecanoyl-CoA  (cytosol)
   Genes: NZ_CP028918_1_3273665_3275830

13. (S)-Hydroxydecanoyl-CoA hydro-lyase (rxn03245_c0), EC 4.2.1.17
   (S)-Hydroxydecanoyl-CoA <=> H2O + (2E)-Decenoyl-CoA  (cytosol)
   Genes: NZ_CP028918_1_3273665_3275830

14. (S)-Hydroxyoctanoyl-CoA:NAD+ oxidoreductase (rxn03246_c0), EC 1.1.1.35
   NAD + (S)-Hydroxyoctanoyl-CoA <=> H+ + NADH + 3-Oxooctanoyl-CoA  (cytosol)
   Genes: NZ_CP028918_1_3273665_3275830

15. (S)-Hydroxyoctanoyl-CoA hydro-lyase (rxn03247_c0), EC 4.2.1.17
   (S)-Hydroxyoctanoyl-CoA <=> H2O + (2E)-Octenoyl-CoA  (cytosol)
   Genes: NZ_CP028918_1_3273665_3275830

16. (S)-Hydroxyhexanoyl-CoA:NAD+ oxidoreductase (rxn03249_c0), EC 1.1.1.35
   NAD + (S)-Hydroxyhexanoyl-CoA <=> H+ + NADH + 3-Oxohexanoyl-CoA  (cytosol)
   Genes: NZ_CP028918_1_3273665_3275830

17. (S)-Hydroxyhexanoyl-CoA hydro-lyase (rxn03250_c0), EC 4.2.1.17
   (S)-Hydroxyhexanoyl-CoA <=> H2O + (2E)-Hexenoyl-CoA  (cytosol)
   Genes: NZ_CP028918_1_3273665_3275830

18. 3alpha,7alpha,24-trihydroxy-5beta-cholestanoyl-CoA:NAD+ oxidoreductase (rxn03287_c0), EC 1.1.1.35
   NAD + 3alpha,7alpha,24-Trihydroxy-5beta-cholestanoyl-CoA <=> H+ + NADH + 3alpha,7alpha-Dihydroxy-5beta-24-oxocholestanoyl-CoA  (cytosol)
   Genes: NZ_CP028918_1_3273665_3275830

19. 3alpha,7alpha,12alpha,24-tetrahydroxy-5beta-cholestanoyl-CoA:NAD+ oxidoreductase (rxn03289_c0), EC 1.1.1.35
   NAD + 3alpha,7alpha,12alpha,24-Tetrahydroxy-5beta-cholestanoyl-CoA <=> H+ + NADH + 3alpha,7alpha,12alpha-Trihydroxy-5beta-24-oxocholestanoyl-CoA  (cytosol)
   Genes: NZ_CP028918_1_3273665_3275830

20. 3alpha,7alpha,12alpha,24-tetrahydroxy-5beta-cholestanoyl-CoA:NAD+ oxidoreductase (rxn15495_c0), EC 1.1.1.35
   NAD + (24R,25R)-3alpha,7alpha,12alpha,24-Tetrahydroxy-5beta-cholestan-26- oyl-CoA <=> H+ + NADH + 3alpha,7alpha,12alpha-Trihydroxy-5beta-24-oxocholestanoyl-CoA  (cytosol)
   Genes: NZ_CP028918_1_3273665_3275830

21. (3S)-3-Hydroxyacyl-CoA:NAD+ oxidoreductase (rxn03860_c0), EC 1.1.1.35
   NAD + (Hydroxymethylphenyl)succinyl-CoA <=> H+ + NADH + Benzoylsuccinyl-CoA  (cytosol)
   Genes: NZ_CP028918_1_3273665_3275830

22. cis-2-Methyl-5-isopropylhexa-2,5-dienoyl-CoA hydro-lyase (rxn04274_c0), EC 4.2.1.17
   H2O + cis-2-Methyl-5-isopropylhexa-2,5-dienoyl-CoA <=> 3-Hydroxy-2,6-dimethyl-5-methylene-heptanoyl-CoA  (cytosol)
   Genes: NZ_CP028918_1_3273665_3275830

23. trans-2-Methyl-5-isopropylhexa-2,5-dienoyl-CoA hydro-lyase (rxn04275_c0), EC 4.2.1.17
   H2O + trans-2-Methyl-5-isopropylhexa-2,5-dienoyl-CoA <=> 3-Hydroxy-2,6-dimethyl-5-methylene-heptanoyl-CoA  (cytosol)
   Genes: NZ_CP028918_1_3273665_3275830

24. (S)-3-hydroxyacyl-CoA:NAD+ oxidoreductase (rxn04750_c0), EC 1.1.1.35
   H+ + NADH + 3-Oxoadipyl-CoA => NAD + (3S)-3-Hydroxyadipyl-CoA  (cytosol)
   Genes: NZ_CP028918_1_3273665_3275830

25. (3S)-3-hydroxyacyl-CoA hydro-lyase (rxn04751_c0), EC 4.2.1.17
   H2O + 5-Carboxy-2-pentenoyl-CoA <=> H+ + (3S)-3-Hydroxyadipyl-CoA  (cytosol)
   Genes: NZ_CP028918_1_3273665_3275830

26. (3S)-3-Hydroxyacyl-CoA:NAD+ oxidoreductase (rxn06037_c0), EC 1.1.1.35
   NAD + (S)-3-Hydroxyacyl-CoA <=> H+ + NADH + 3-Oxoacyl-CoA  (cytosol)
   Genes: NZ_CP028918_1_3273665_3275830

27. (3S)-3-Hydroxyacyl-CoA hydro-lyase (rxn06216_c0), EC 4.2.1.17
   (S)-3-Hydroxyacyl-CoA <=> H2O + trans-2-Enoyl-CoA  (cytosol)
   Genes: NZ_CP028918_1_3273665_3275830

28. (3R)-3-Hydroxyacyl-CoA hydro-lyase (rxn06347_c0), EC 4.2.1.17
   (R)-3-Hydroxyacyl-CoA <=> H2O + cis-2,3-Dehydroacyl-CoA  (cytosol)
   Genes: NZ_CP028918_1_3273665_3275830

29. (S)-3-Hydroxytetradecanoyl-CoA:NAD+ oxidoreductase (rxn06777_c0), EC 1.1.1.35
   H+ + NADH + 3-Oxotetradecanoyl-CoA => NAD + (S)-3-Hydroxytetradecanoyl-CoA  (cytosol)
   Genes: NZ_CP028918_1_3273665_3275830

30. (S)-3-Hydroxytetradecanoyl-CoA hydro-lyase (rxn03241_c0), EC 4.2.1.17
   (S)-3-Hydroxytetradecanoyl-CoA <=> H2O + (2E)-Tetradecenoyl-CoA  (cytosol)
   Genes: NZ_CP028918_1_3273665_3275830

31. rxn07679 (rxn07679_c0), EC 4.2.1.17
   3-Hydroxy-OPC8-CoA <=> H2O + trans-2-Enoyl-OPC8-CoA  (cytosol)
   Genes: NZ_CP028918_1_3273665_3275830

32. rxn07680 (rxn07680_c0), EC 1.1.1.35
   NAD + 3-Hydroxy-OPC8-CoA <=> H+ + NADH + 3-Oxo-OPC8-CoA  (cytosol)
   Genes: NZ_CP028918_1_3273665_3275830

33. rxn07683 (rxn07683_c0), EC 4.2.1.17
   3-Hydroxy-OPC6-CoA <=> H2O + trans-2-Enoyl-OPC6-CoA  (cytosol)
   Genes: NZ_CP028918_1_3273665_3275830

34. rxn07684 (rxn07684_c0), EC 1.1.1.35
   NAD + 3-Hydroxy-OPC6-CoA <=> H+ + NADH + 3-Oxo-OPC6-CoA  (cytosol)
   Genes: NZ_CP028918_1_3273665_3275830

35. rxn07687 (rxn07687_c0), EC 4.2.1.17
   3-Hydroxy-OPC4-CoA <=> H2O + trans-2-Enoyl-OPC4-CoA  (cytosol)
   Genes: NZ_CP028918_1_3273665_3275830

36. rxn07688 (rxn07688_c0), EC 1.1.1.35
   NAD + 3-Hydroxy-OPC4-CoA <=> H+ + NADH + 3-Oxo-OPC4-CoA  (cytosol)
   Genes: NZ_CP028918_1_3273665_3275830

37. 3-hydroxy-5-methylhex-4-enoyl-CoA hydro-lyase (rxn07882_c0), EC 4.2.1.17
   H2O + (2E)-5-Methylhexa-2,4-dienoyl-CoA <=> 3-Hydroxy-5-methylhex-4-enoyl-CoA  (cytosol)
   Genes: NZ_CP028918_1_3273665_3275830

38. 3-hydroxy-5-methylhex-4-enoyl-CoA:NAD+ oxidoreductase (rxn07883_c0), EC 1.1.1.35
   NAD + 3-Hydroxy-5-methylhex-4-enoyl-CoA <=> H+ + NADH + 5-Methyl-3-oxo-4-hexenoyl-CoA  (cytosol)
   Genes: NZ_CP028918_1_3273665_3275830

39. 3-hydroxyacyl-CoA dehydratase (3-hydroxyoctadecanoyl-CoA) (rxn08413_c0), EC 4.2.1.17
   (S)-3-Hydroxyoctadecanoyl-CoA <=> H2O + (2E)-Octadecenoyl-CoA  (cytosol)
   Genes: NZ_CP028918_1_3273665_3275830

40. 3-hydroxyacyl-CoA dehydrogenase (3-oxooctadecanoyl-CoA) (rxn08700_c0), EC 1.1.1.35
   NAD + (S)-3-Hydroxyoctadecanoyl-CoA => H+ + NADH + 3-Oxostearoyl-CoA  (cytosol)
   Genes: NZ_CP028918_1_3273665_3275830

41. Enoyl-CoA hydratase (rxn11152_c0), EC 4.2.1.17
   H2O + H+ + Methacrylyl-CoA <=> 3-Hydroxyisobutyryl-CoA  (cytosol)
   Genes: NZ_CP028918_1_3273665_3275830

42. 3-Hydroxy-2-methylpropanoate:NAD+ oxidoreductase (rxn15510_c0), EC 1.1.1.35
   NAD + (2R)-3-hydroxy-2-methylpropanoate <=> H+ + NADH + (2S)-2-methyl-3-oxopropanoate  (cytosol)
   Genes: NZ_CP028918_1_3273665_3275830